Pentose and glucuronate interconversions - Kwoniella dendrophila
KEGG pathway kep00040
Organism: Kwoniella dendrophila (Eukaryotes > Fungi > Basidiomycetes > Tremellomycetes)
Projected from a reference pathway through KEGG orthologs, so not all of it need apply to this organism.
Class: Metabolism > Carbohydrate metabolism

Galacturonate degradation, fungi, galacturonate => glycerol (module M00630, partly present):
Step 1: D-Galacturonate => L-Galactonate. L-Galactonate + NADP+ <=> D-Galacturonate + NADPH + H+ (R07676, EC 1.1.1.-). Catalysed by D-galacturonate reductase: L201_000859 (91091531). Alternatively: L-Galactonate + NAD+ <=> D-Galacturonate + NADH + H+ (R10565, EC 1.1.1.-). Catalysed by D-galacturonate reductase: L201_000859.
Step 2: L-Galactonate => 2-Dehydro-3-deoxy-L-galactonate. Reaction R10532. No gene is listed for this step.
Step 3: 2-Dehydro-3-deoxy-L-galactonate => L-Glyceraldehyde. Reaction R10550. No gene is listed for this step.
Step 4: L-Glyceraldehyde => Glycerol. L-Glyceraldehyde + NADPH + H+ <=> Glycerol + NADP+ (R10563, EC 1.1.1.372). Catalysed by L-glyceraldehyde reductase: L201_004743 (91095413).

Pectin degradation (module M00081, partly present):
Step 1: Pectin => Pectate. Reaction R02362. No gene is listed for this step.
Step 2: Pectate => Digalacturonate. Pectate + H2O <=> Digalacturonate + Pectate (R02360, EC 3.2.1.15). Catalysed by polygalacturonase: L201_003005 (91093676).
Step 3: Digalacturonate => D-Galacturonate. Digalacturonate + H2O <=> 2 D-Galacturonate (R07413, EC 3.2.1.67). Catalysed by galacturan 1,4-alpha-galacturonidase: L201_000090 (91090762), L201_001267 (91091939).

Further reactions:
  UDP-glucose <=> UDP-glucuronate. UDP-glucose + H2O + 2 NAD+ <=> UDP-glucuronate + 2 NADH + 2 H+ (R00286, EC 1.1.1.22). Catalysed by UDPglucose 6-dehydrogenase: L201_007588 (91098256).
  D-Glucuronate <=> L-Gulonate. L-Gulonate + NADP+ <=> D-Glucuronate + NADPH + H+ (R01481, EC 1.1.1.2). Catalysed by alcohol dehydrogenase (NADP+): L201_001845 (91092517), L201_002910 (91093581), L201_003566 (91094236), L201_007543 (91098211).
  Xylitol <=> D-Xylulose. Xylitol + NAD+ <=> D-Xylulose + NADH + H+ (R01896, EC 1.1.1.14). Catalysed by L-iditol 2-dehydrogenase: L201_001743 (91092415).
  D-Xylulose <=> D-Xylulose 5-phosphate. ATP + D-Xylulose <=> ADP + D-Xylulose 5-phosphate (R01639, EC 2.7.1.17). Catalysed by xylulokinase: L201_007541 (91098209).
  D-Glucose 1-phosphate => UDP-glucose. UTP + D-Glucose 1-phosphate <=> Diphosphate + UDP-glucose (R00289, EC 2.7.7.9). Catalysed by UTP--glucose-1-phosphate uridylyltransferase: L201_001084 (91091756).
  Xylitol <=> D-Xylose. Xylitol + NADP+ <=> D-Xylose + NADPH + H+ (R01431, EC 1.1.1.307, 1.1.1.431). Catalysed by D-xylose reductase: L201_000006 (91090678).
  D-Xylose => D-Xylonolactone. D-Xylose + NADP+ <=> D-Xylonolactone + NADPH + H+ (R01430, EC 1.1.1.179). Catalysed by D-xylose 1-dehydrogenase (NADP+, D-xylono-1,5-lactone-forming): L201_002306 (91092978), L201_005785 (91096455).
  D-Xylose => Xylitol. Xylitol + NAD+ <=> D-Xylose + NADH + H+ (R09477, EC 1.1.1.307, 1.1.1.430). Catalysed by D-xylose reductase: L201_000006.
  Pectate => D-Galacturonate. Pectate + H2O <=> D-Galacturonate + Pectate (R01982, EC 3.2.1.15, 3.2.1.67). Catalysed by polygalacturonase: L201_003005; galacturan 1,4-alpha-galacturonidase: L201_000090, L201_001267.
  2-Dehydro-3-deoxy-D-gluconate <=> (4S)-4,6-Dihydroxy-2,5-dioxohexanoate. 2-Dehydro-3-deoxy-D-gluconate + NAD+ <=> (4S)-4,6-Dihydroxy-2,5-dioxohexanoate + NADH + H+ (R01542, EC 1.1.1.127). Catalysed by 2-dehydro-3-deoxy-D-gluconate 5-dehydrogenase: L201_004427 (91095097).
  D-Ribulose <=> D-Ribulose 5-phosphate. ATP + D-Ribulose <=> ADP + D-Ribulose 5-phosphate (R01526, EC 2.7.1.47). Catalysed by D-ribulokinase: L201_001782 (91092454).
  L-Arabitol <=> L-Xylulose. L-Arabitol + NAD+ <=> L-Xylulose + NADH + H+ (R01903, EC 1.1.1.12). Catalysed by L-arabinitol 4-dehydrogenase: L201_004491 (91095161).
  D-Arabitol <=> D-Ribulose. D-Arabitol + NAD+ <=> D-Ribulose + NADH + H+ (R07134, EC 1.1.1.250). Catalysed by D-arabinitol 2-dehydrogenase: L201_002869 (91093540).
  D-Arabitol <=> D-Xylulose. D-Arabitol + NADP+ <=> D-Xylulose + NADPH + H+ (R07143, EC 1.1.1.287). Catalysed by D-arabinitol dehydrogenase (NADP+): L201_002787 (91093459).
  D-Arabitol <=> D-Ribulose. D-Arabitol + NADP+ <=> D-Ribulose + NADPH + H+ (R07144, EC 1.1.1.287). Catalysed by D-arabinitol dehydrogenase (NADP+): L201_002787.
